Organism: Burkholderia territorii. Proteins placed by automatic annotation (unreviewed entries).

Sub-pathway: glycine from L-threonine
Step 1 of 2: L-threonine 3-dehydrogenase (EC 1.1.1.103). Genes: tdh (WT27_14705, A0A104P681)
  L-threonine + NAD(+) = (2S)-2-amino-3-oxobutanoate + NADH + H(+) [RHEA:13161]
Step 2 of 2: glycine C-acetyltransferase (EC 2.3.1.29). Genes: kbl (WT27_14700, A0A106DBM1)
  glycine + acetyl-CoA = (2S)-2-amino-3-oxobutanoate + CoA [RHEA:20736]

Pathway: L-threonine degradation via oxydo-reductase pathway (amino-acid degradation) in Burkholderia territorii.
